Pyruvate fermentation in Paenibacillus agaridevorans

Class: Fermentation. Proteins placed by automatic annotation (unreviewed entries).

Sub-pathway: formate from pyruvate
Step 1 of 1: formate C-acetyltransferase (EC 2.3.1.54). Genes: PAT3040_03435 (A0A2R5EYD8)
  formate + acetyl-CoA = pyruvate + CoA [RHEA:11844]
